Organism: Balaeniceps rex. Proteins placed by automatic annotation (unreviewed entries).

Member: phosphatidylinositol-4,5-bisphosphate 3-kinase (EC 2.7.1.153). Genes: Pik3cg_0 (BALREX_R07236, A0A7L2U1E0)
  a 1,2-diacyl-sn-glycero-3-phospho-(1D-myo-inositol-4,5-bisphosphate) + ATP = a 1,2-diacyl-sn-glycero-3-phospho-(1D-myo-inositol-3,4,5-trisphosphate) + ADP + H(+) [RHEA:21292]
Member: phosphatidylinositol-4,5-bisphosphate 3-kinase (EC 2.7.1.153); phosphatidylinositol 3-kinase (EC 2.7.1.137). Genes: Pik3cd (BALREX_R05213, A0A7L2UJR6)
  a 1,2-diacyl-sn-glycero-3-phospho-(1D-myo-inositol-4,5-bisphosphate) + ATP = a 1,2-diacyl-sn-glycero-3-phospho-(1D-myo-inositol-3,4,5-trisphosphate) + ADP + H(+) [RHEA:21292]
  1-octadecanoyl-2-(5Z,8Z,11Z,14Z)-eicosatetraenoyl-sn-glycero-3-phospho-1D-myo-inositol 4,5-bisphosphate + ATP = 1-octadecanoyl-2-(5Z,8Z,11Z,14Z-eicosatetraenoyl)-sn-glycero-3-phospho-(1D-myo-inositol 3,4,5-triphosphate) + ADP + H(+) [RHEA:43396]
  a 1,2-diacyl-sn-glycero-3-phospho-(1D-myo-inositol) + ATP = a 1,2-diacyl-sn-glycero-3-phospho-(1D-myo-inositol-3-phosphate) + ADP + H(+) [RHEA:12709]

Pathway: phosphatidylinositol phosphate biosynthesis (phospholipid metabolism) in Balaeniceps rex.
